One subsystem of Hypericibacter-adhaerens (paromita98/RECONSTRUCTION-OF-GENOME-SCALE-METABOLIC-MODEL), a genome-scale metabolic model of Hypericibacter adhaerens: 26 reactions and 6 genes.

- ATP + CoA + 4-Coumarate -> PPi + H+ + AMP + 4-Coumaroyl-CoA in the cytosol. 4-Coumarate:CoA ligase (AMP-forming) (EC 6.2.1.12), encoded by NZ_CP042582_1_5336365_5334329. KEGG R01616; MetaNetX MNXR94998.
- 3 H+ + 3 Malonyl-CoA + 4-Coumaroyl-CoA -> 3 CO2 + 4 CoA + Isosalipurpol in the cytosol. Malonyl-CoA:4-Coumaroyl-CoA malonyltransferase(cyclizing) (EC 2.3.1.74, 2.3.1.120), encoded by NZ_CP042582_1_2409595_2408567. KEGG R01613; MetaNetX MNXR107087.
- Isosalipurpol -> Naringenin in the cytosol. flavanone lyase (decyclizing) (EC 5.5.1.6), no gene assigned. KEGG R02446; MetaNetX MNXR107511.
- O2 + 2-Oxoglutarate + Naringenin -> CO2 + Succinate + Aromadendrin in the cytosol. flavanone,2-oxoglutarate:oxygen oxidoreductase (3-hydroxylating) (EC 1.14.11.9), no gene assigned. KEGG R02444; MetaNetX MNXR107509.
- 4 H+ + NADPH + 3 Malonyl-CoA + 4-Coumaroyl-CoA -> H2O + 3 CO2 + NADP + 4 CoA + Isoliquiritigenin in the cytosol. malonyl-CoA:4-coumaroyl-CoA malonyltransferase (cyclizing, reducing) (EC 2.3.1.74, 2.3.1.120), encoded by NZ_CP042582_1_2409595_2408567. KEGG R06568; MetaNetX MNXR110355.
- Isoliquiritigenin -> Liquiritigenin in the cytosol. flavanone lyase (decyclizing) (EC 5.5.1.6), no gene assigned. KEGG R06556; MetaNetX MNXR110347.
- O2 + 2-Oxoglutarate + Liquiritigenin -> CO2 + Succinate + Garbanzol in the cytosol. flavanone,2-oxoglutarate:oxygen oxidoreductase (3-hydroxylating) (EC 1.14.11.9), no gene assigned. KEGG R07996; MetaNetX MNXR111579.
- ATP + CoA + Caffeate -> PPi + H+ + AMP + Caffeoyl-CoA in the cytosol. Caffeate:CoA ligase (AMP-forming) (EC 6.2.1.12), encoded by NZ_CP042582_1_5336365_5334329. KEGG R01943; MetaNetX MNXR96446.
- 3 H+ + 3 Malonyl-CoA + Caffeoyl-CoA -> 3 CO2 + 4 CoA + Eriodictyol chalcone in the cytosol. malonyl-CoA:caffeoyl-CoA malonyltransferase (cyclizing) (EC 2.3.1.74, 2.3.1.120), encoded by NZ_CP042582_1_2409595_2408567. KEGG R07988; MetaNetX MNXR111571.
- ATP + CoA + Ferulate -> PPi + H+ + AMP + Feruloyl-CoA in the cytosol. Ferulate:CoA ligase (AMP-forming) (EC 6.2.1.34), encoded by NZ_CP042582_1_1697096_1695576 or NZ_CP042582_1_2028288_2026864 or NZ_CP042582_1_4995537_4996955 or NZ_CP042582_1_5336365_5334329 or NZ_CP042582_1_5761591_5760182. KEGG R02194; MetaNetX MNXR99582.
- 3 H+ + 3 Malonyl-CoA + Feruloyl-CoA -> 3 CO2 + 4 CoA + Homoeriodictyol chalcone in the cytosol. malonyl-CoA:feruloyl-CoA malonyltransferase (cyclizing) (EC 2.3.1.74, 2.3.1.120), encoded by NZ_CP042582_1_2409595_2408567. KEGG R07989; MetaNetX MNXR111572.
- ATP + CoA + Sinapate -> PPi + H+ + AMP + Sinapoyl-CoA in the cytosol. Sinapate:CoA ligase (AMP-forming) (EC 6.2.1.12), encoded by NZ_CP042582_1_5336365_5334329. KEGG R02221; MetaNetX MNXR107386.
- ATP + CoA + (E)-Cinnamate -> PPi + H+ + AMP + Cinnamoyl-CoA in the cytosol. trans-Cinnamate:CoA ligase (AMP-forming) (EC 6.2.1.12), encoded by NZ_CP042582_1_5336365_5334329. KEGG R02255; MetaNetX MNXR107411.
- 3 H+ + 3 Malonyl-CoA + Cinnamoyl-CoA -> 3 CO2 + 4 CoA + Pinocembrin chalcone in the cytosol. malonyl-CoA:cinnamoyl-CoA malonyltransferase (cyclizing) (EC 2.3.1.74, 2.3.1.120), encoded by NZ_CP042582_1_2409595_2408567. KEGG R07987; MetaNetX MNXR111570.
- Pinocembrin chalcone -> Pinocembrin in the cytosol. flavanone lyase (decyclizing) (EC 5.5.1.6), no gene assigned. KEGG R07990; MetaNetX MNXR111573.
- O2 + 2-Oxoglutarate + Pinocembrin -> CO2 + Succinate + Pinobanksin in the cytosol. flavanone,2-oxoglutarate:oxygen oxidoreductase (3-hydroxylating) (EC 1.14.11.9), no gene assigned. KEGG R07993; MetaNetX MNXR111576.
- 2'-Hydroxychalcone -> Flavanone in the cytosol. Flavanone lyase (decyclizing) (EC 5.5.1.6), no gene assigned. KEGG R02898; MetaNetX MNXR107811.
- O2 + 2-Oxoglutarate + Flavanone -> CO2 + Succinate + Dihydroflavonol in the cytosol. flavanone,2-oxoglutarate:oxygen oxidoreductase (3-hydroxylating) (EC 1.14.11.9), no gene assigned.
- O2 + 2-Oxoglutarate + Eriodictyol -> CO2 + Succinate + Taxifolin in the cytosol. flavanone,2-oxoglutarate:oxygen oxidoreductase (3-hydroxylating) (EC 1.14.11.9), no gene assigned. KEGG R03640; MetaNetX MNXR108319.
- Taxifolin <-> Alphitonin-c0 in the cytosol. Taxofolin isomerase (EC 5.5.1.6), no gene assigned.
- O2 + 2-Oxoglutarate + Dihydrotricetin -> CO2 + Succinate + Ampelopsin in the cytosol. flavanone,2-oxoglutarate:oxygen oxidoreductase (3-hydroxylating) (EC 1.14.11.9), no gene assigned. MetaNetX MNXR109287.
- ATP + CoA + 5-Hydroxyferulate -> PPi + AMP + 5-Hydroxyferuloyl-CoA in the cytosol. 4-coumarate:CoA ligase (AMP-forming) (EC 6.2.1.12), encoded by NZ_CP042582_1_5336365_5334329. KEGG R06583; MetaNetX MNXR110369.
- Butein -> Butin in the cytosol. flavanone lyase (decyclizing) (EC 5.5.1.6), no gene assigned. KEGG R07995; MetaNetX MNXR111578.
- O2 + 2-Oxoglutarate + Butin -> CO2 + Succinate + Fustin in the cytosol. flavanone,2-oxoglutarate:oxygen oxidoreductase (3-hydroxylating) (EC 1.14.11.9), no gene assigned. KEGG R07997; MetaNetX MNXR111580.
- 2'-Hydroxychalcone -> (2S)-Flavanone in the cytosol. Flavanone lyase (decyclizing) (EC 5.5.1.6), no gene assigned.
- O2 + 2-Oxoglutarate + (2S)-Flavanone -> CO2 + Succinate + Dihydroflavonol in the cytosol. flavanone,2-oxoglutarate:oxygen oxidoreductase (3-hydroxylating) (EC 1.14.11.9), no gene assigned.

Subsystem: flavonoid biosynthesis